Inorganic Ion Transport and Metabolism in Halioglobus japonicus NBRC 107739
Subsystem of EMBL GEMs Halioglobus japonicus NBRC 107739, a genome-scale metabolic model of Halioglobus japonicus NBRC 107739. It holds 21 reactions and 12 genes.
The model file names no subsystems; reactions are grouped by the subsystem or pathway that their identifiers have in BiGG, VMH, KEGG or MetaCyc, so a group may be only a fragment of its pathway.

reaction | equation | compartment | EC | gene rule | PMID
Arsenate reductase | Arsenate + 2 Reduced glutathione => Arsenite + Oxidized glutathione + H2O | cytosol | 1.20.4.1 | WP_084200800.1 | -
Calcium / sodium antiporter (1:1) | Calcium [cytosol] + Sodium [periplasm] <=> Sodium [cytosol] + Calcium [periplasm] | several | - | WP_084200758.1 | -
Chloride transport out via proton antiport (2:1) (periplasm) | H+ [cytosol] + 2 Chloride [periplasm] => 2 Chloride [cytosol] + H+ [periplasm] | several | - | WP_084197781.1 | -
Cobalt transport in via permease (no H+) | Co2+ [periplasm] => Co2+ [cytosol] | several | - | - | -
Copper transport in via permease (no H+) | Cu2+ [periplasm] => Cu2+ [cytosol] | several | - | - | -
Iron (II) transport via ABC system (periplasm) | ATP [cytosol] + H2O [cytosol] + Fe2+ [periplasm] => ADP [cytosol] + Fe2+ [cytosol] + H+ [cytosol] + Phosphate [cytosol] | several | - | WP_084200243.1 | -
Fe-enterobactin transport via ABC system (periplasm) | ATP [cytosol] + H2O [cytosol] + Fe-enterobactin [periplasm] => ADP [cytosol] + Fe-enterobactin [cytosol] + H+ [cytosol] + Phosphate [cytosol] | several | 3.6.3.34 | - | -
Fe-enterobactin reduction (Fe(III)-unloading) | 2 Fe-enterobactin + Reduced FMN => 2 Enterochelin + 2 Fe2+ + FMN + 2 H+ | cytosol | - | - | -
Enterochelin transport (secretion periplasm) | Enterochelin [periplasm] + H+ [periplasm] => H+ [cytosol] + Enterochelin [extracellular space] | several | - | WP_084198008.1 | -
Molybdate transport via ABC system (periplasm) | ATP [cytosol] + H2O [cytosol] + Molybdate [periplasm] => ADP [cytosol] + H+ [cytosol] + Molybdate [cytosol] + Phosphate [cytosol] | several | 3.6.3.29 | - | -
Sodium proton antiporter (H:NA is 1.5) (periplasm) | 2 Sodium [cytosol] + 3 H+ [periplasm] => 3 H+ [cytosol] + 2 Sodium [periplasm] | several | - | WP_066059068.1 | -
Sodium transport out via proton antiport (cytoplasm to periplasm) | Sodium [cytosol] + H+ [periplasm] => H+ [cytosol] + Sodium [periplasm] | several | - | WP_066053065.1 | -
Ammonia reversible transport (periplasm) | Ammonium [periplasm] <=> Ammonium [cytosol] | several | - | WP_084200511.1 (can also be spontaneous) | -
Nickle (Ni+2) transport out via proton antiport (periplasm) | Nickel [cytosol] + H+ [periplasm] => H+ [cytosol] + Nickel [periplasm] | several | - | - | -
Salmochelin S4 Fe III transport via ABC system periplasm | ATP [cytosol] + H2O [cytosol] + Salmochelin-S4-Fe-III [periplasm] => ADP [cytosol] + H+ [cytosol] + Phosphate [cytosol] + Salmochelin-S4-Fe-III [cytosol] | several | - | - | -
Salmochelin S4 Fe III reduction Fe III unloading | Reduced FMN + 2 Salmochelin-S4-Fe-III => 2 Fe2+ + FMN + 2 H+ + 2 Salmochelin-S4 | cytosol | - | - | -
Salmochelin S4 transport secretion periplasm | H+ [periplasm] + Salmochelin-S4 [periplasm] => H+ [cytosol] + Salmochelin-S4 [extracellular space] | several | - | - | -
Sulfate transport in via proton symport (periplasm to cytoplasm) | H+ [periplasm] + Sulfate [periplasm] => H+ [cytosol] + Sulfate [cytosol] | several | - | - | -
Zinc transport in via permease (no H+) | Zinc [periplasm] => Zinc [cytosol] | several | - | - | -
Potassium transport in via proton symport (periplasm) | H+ [periplasm] + Potassium [periplasm] => H+ [cytosol] + Potassium [cytosol] | several | - | WP_084198073.1 or (WP_066052978.1 and WP_084198073.1) | -
Potassium transport out via proton antiport (periplasm) | Potassium [cytosol] + H+ [periplasm] => H+ [cytosol] + Potassium [periplasm] | several | - | WP_066053065.1 or WP_084199808.1 or WP_084201239.1 | -